AGORA2 Collinsella aerofaciens ERR1022282: genome-scale metabolic model of Collinsella aerofaciens ERR1022282 (version 2.01)
AGORA2 reconstructs the metabolism of human-associated microbes: drafts from KBase/ModelSEED refined with the DEMETER pipeline (Heinken et al. 2023, PMID 36658342).

The model has 957 reactions, 882 metabolites and 555 genes. Metabolites by compartment: cytosol 768, extracellular space 114.

Subsystems (reactions, genes):
- Exchange/demand reaction: 126, 103
- Transport, extracellular: 120, 88
- Fatty acid synthesis: 101, 8
- Glycerophospholipid metabolism: 98, 14
- Nucleotide interconversion: 40, 18
- Cell wall biosynthesis: 38, 22
- Glycolysis/gluconeogenesis: 31, 25
- Vitamin B12 metabolism: 24, 11
- Folate metabolism: 21, 11
- Ubiquinone and other terpenoid-quinone biosynthesis: 18, 1
- Peptide metabolism: 18, 5
- Pyruvate metabolism: 16, 16
- Arginine and proline metabolism: 15, 23
- Aminosugar metabolism: 15, 12
- Starch and sucrose metabolism: 14, 13
- NAD metabolism: 14, 9
- Terpenoid backbone biosynthesis: 13, 7
- Methionine and cysteine metabolism: 12, 12
- Pentose phosphate pathway: 12, 12
- Purine synthesis: 11, 9
- Histidine metabolism: 11, 11
- Phenylalanine metabolism: 11, 12
- Glycine, serine, alanine, and threonine metabolism: 10, 10
- Purine catabolism: 9, 6
- Galactose metabolism: 9, 11
- Pyrimidine synthesis: 9, 13
- CoA synthesis: 8, 7
- Thiamine metabolism: 8, 7
- Valine, leucine, and isoleucine metabolism: 8, 3
- Vitamin B6 metabolism: 7, 6
- Urea cycle: 7, 9
- Reactions with no subsystem: 7, 11
- Heme synthesis: 7, 1
- Alanine and aspartate metabolism: 6, 10
- Lysine metabolism: 6, 3
- Fructose and mannose metabolism: 6, 6
- Citric acid cycle: 6, 3
- Tryptophan metabolism: 5, 0
- Pyrimidine catabolism: 5, 4
- Glutamate metabolism: 5, 10
- Nucleotide salvage pathway: 4, 4
- Glutathione metabolism: 4, 5
- Pentose and glucuronate interconversions: 4, 3
- Glyoxylate and dicarboxylate metabolism: 4, 6
- Beta-alanine metabolism: 3, 1
- Cholesterol metabolism: 3, 1
- Vitamin B2 metabolism: 3, 2
- Propanoate metabolism: 3, 5
- Tyrosine metabolism: 3, 8
- Fatty acid oxidation: 2, 3
- Nucleotide sugar metabolism: 2, 9
- tRNA Charging: 2, 1
- Plant polysaccharide degradation: 2, 3
- Biotin metabolism: 1, 2
- Benzoate degradation: 1, 1
- Tetrahydrobiopterin metabolism: 1, 1
- Miscellaneous: 1, 0
- Butanoate metabolism: 1, 1
- Oxidative phosphorylation: 1, 1
- Selenoamino acid metabolism: 1, 1
- Lipopolysaccharide biosynthesis: 1, 2
- ROS detoxification: 1, 1
- Sulfur metabolism: 1, 1
- Unassigned: 1, 1